Organism: Deinococcus arenae. Proteins placed by automatic annotation (unreviewed entries).

Member: pyruvate, water dikinase (EC 2.7.9.2). Genes: ppsA (GCM10008956_00830, A0A8H9GJN6)
  pyruvate + ATP + H2O = phosphoenolpyruvate + AMP + phosphate + 2 H(+) [RHEA:11364]
Member: glucose-6-phosphate isomerase (EC 5.3.1.9). Genes: pgi (GCM10008956_00930, A0A8H9GHQ5)
  alpha-D-glucose 6-phosphate = beta-D-fructose 6-phosphate [RHEA:11816]
Member: triose-phosphate isomerase (EC 5.3.1.1). Genes: tpiA (GCM10008956_07590, A0A8H9L5S7)
  D-glyceraldehyde 3-phosphate = dihydroxyacetone phosphate [RHEA:18585]
Member: phosphoenolpyruvate carboxykinase (ATP) (EC 4.1.1.49). Genes: pckA (GCM10008956_05730, A0A8H9GMN9)
  oxaloacetate + ATP = phosphoenolpyruvate + ADP + CO2 [RHEA:18617]

Pathway: gluconeogenesis (carbohydrate biosynthesis) in Deinococcus arenae.
